A KEGG organism pathway
Organism: Chitinibacter bivalviorum (Prokaryotes > Bacteria > Betaproteobacteria > Chitinibacter)
Genes are placed on KEGG's reference pathway by orthology. The organism may not use every step.

## Reactions
- Palmitoyl-CoA => Hexadecanoic acid. Palmitoyl-CoA + H2O <=> CoA + Hexadecanoic acid (R01274, EC 3.1.2.2, 3.1.2.-). Catalysed by acyl-CoA thioesterase I: HQ393_08730.
- Stearoyl-CoA => Oleoyl-CoA. Stearoyl-CoA + 2 Ferrocytochrome b5 + Oxygen + 2 H+ <=> Oleoyl-CoA + 2 Ferricytochrome b5 + 2 H2O (R02222, EC 1.14.19.1). Catalysed by stearoyl-CoA desaturase (Delta-9 desaturase): HQ393_00655.
- Palmitoyl-CoA => Palmitoleoyl-CoA. Palmitoyl-CoA + 2 Ferrocytochrome b5 + Oxygen + 2 H+ <=> Palmitoleoyl-CoA + 2 Ferricytochrome b5 + 2 H2O (R12173, EC 1.14.19.1). Catalysed by stearoyl-CoA desaturase (Delta-9 desaturase): HQ393_00655.

This pathway is Biosynthesis of unsaturated fatty acids - Chitinibacter bivalviorum.
KEGG pathway chiz01040
Class: Metabolism > Lipid metabolism
